Tyrosine metabolism in Citromicrobium bathyomarinum JL354
Subsystem of EMBL GEMs Citromicrobium bathyomarinum JL354, a genome-scale metabolic model of Citromicrobium bathyomarinum JL354. It holds 4 reactions and 2 genes.
The model file names no subsystems; reactions are grouped by the subsystem or pathway that their identifiers have in BiGG, VMH, KEGG or MetaCyc, so a group may be only a fragment of its pathway.

- 3-(4-Hydroxyphenyl)pyruvate + O2 -> CO2 + Homogentisate in the cytosol. 4 Hydroxyphenylpyruvateoxygen oxidoreductase (EC 1.13.11.27), encoded by hppD [WP_010238181_1].
- O2 + Homogentisate -> H+ + 4 Maleylacetoacetate in the cytosol. Homogentisateoxygen 1 2 oxidoreductase  decyclizing (EC 1.13.11.5), no gene assigned.
- 4 Maleylacetoacetate -> 4 Fumarylacetoacetate in the cytosol. Maleylacetoacetate isomerase (EC 5.2.1.2), encoded by maiA [WP_010234109_1].
- H2O + 4 Fumarylacetoacetate -> Acetoacetate + Fumarate + H+ in the cytosol. Fumarylacetoacetase (EC 3.7.1.2), no gene assigned.